EMBL GEMs Sphingomonas astaxanthinifaciens DSM 22298: Transport, Inner Membrane
Organism: Sphingomonas astaxanthinifaciens DSM 22298
82 reactions and 19 genes.
The model file names no subsystems; reactions are grouped by the subsystem or pathway that their identifiers have in BiGG, VMH, KEGG or MetaCyc, so a group may be only a fragment of its pathway.

1. 2-Acyl-sn-glycero-3-phosphoethanolamine (n-C12:0) transporter via facilitated diffusion (periplasm)
   2-Acyl-sn-glycero-3-phosphoethanolamine (n-C12:0) [periplasm] → 2-Acyl-sn-glycero-3-phosphoethanolamine (n-C12:0) [cytosol]

2. 2-Acyl-sn-glycero-3-phosphoethanolamine (n-C14:0) transporter via facilitated diffusion (periplasm)
   2-Acyl-sn-glycero-3-phosphoethanolamine (n-C14:0) [periplasm] → 2-Acyl-sn-glycero-3-phosphoethanolamine (n-C14:0) [cytosol]

3. 2-Acyl-sn-glycero-3-phosphoethanolamine (n-C14:1) transporter via facilitated diffusion (periplasm)
   2-Acyl-sn-glycero-3-phosphoethanolamine (n-C14:1) [periplasm] → 2-Acyl-sn-glycero-3-phosphoethanolamine (n-C14:1) [cytosol]

4. 2-Acyl-sn-glycero-3-phosphoethanolamine (n-C16:1) transporter via facilitated diffusion (periplasm)
   2-Acyl-sn-glycero-3-phosphoethanolamine (n-C16:1) [periplasm] → 2-Acyl-sn-glycero-3-phosphoethanolamine (n-C16:1) [cytosol]

5. 2-Acyl-sn-glycero-3-phosphoethanolamine (n-C18:1) transporter via facilitated diffusion (periplasm)
   2-Acyl-sn-glycero-3-phosphoethanolamine (n-C18:1) [periplasm] → 2-Acyl-sn-glycero-3-phosphoethanolamine (n-C18:1) [cytosol]

6. 2-Acyl-sn-glycero-3-phosphoglycerol (n-C18:0) transporter via facilitated diffusion (periplasm)
   2-Acyl-sn-glycero-3-phosphoglycerol (n-C18:0) [periplasm] → 2-Acyl-sn-glycero-3-phosphoglycerol (n-C18:0) [cytosol]

7. 5-Dehydro-D-gluconate transport via proton symport, reversible (periplasm)
   5-Dehydro-D-gluconate [periplasm] + H+ [periplasm] ⇌ 5-Dehydro-D-gluconate [cytosol] + H+ [cytosol]

8. Arginine/agmatine antiport (periplasm)
   Agmatine [cytosol] + L-Arginine [periplasm] ⇌ L-Arginine [cytosol] + Agmatine [periplasm]
   Genes: WP_084184630.1

9. Arginine/ornithine antiporter (periplasm)
   Ornithine [cytosol] + L-Arginine [periplasm] ⇌ L-Arginine [cytosol] + Ornithine [periplasm]

10. Putrescine/ornithine antiporter (periplasm)
   Ornithine [cytosol] + Putrescine [periplasm] ⇌ Putrescine [cytosol] + Ornithine [periplasm]

11. Aspartate transport via proton symport (2 H) (periplasm)
   L-Aspartate [periplasm] + 2 H+ [periplasm] → L-Aspartate [cytosol] + 2 H+ [cytosol]
   Genes: WP_029942244.1

12. L-aspartate transport in via proton symport (periplasm)
   L-Aspartate [periplasm] + H+ [periplasm] → L-Aspartate [cytosol] + H+ [cytosol]
   Genes: WP_029942244.1

13. L-carnitine transport via ABC system (periplasm)
   ATP [cytosol] + H2O [cytosol] + L-Carnitine [periplasm] → ADP [cytosol] + L-Carnitine [cytosol] + H+ [cytosol] + Phosphate [cytosol]

14. L-carnitine outward transport (H+ antiport)
   L-Carnitine [periplasm] + H+ [periplasm] ⇌ L-Carnitine [cytosol] + H+ [cytosol]
   Genes: WP_029942276.1

15. D-carnitine transport via ABC system (periplasm)
   ATP [cytosol] + H2O [cytosol] + D-Carnitine [periplasm] → ADP [cytosol] + D-Carnitine [cytosol] + H+ [cytosol] + Phosphate [cytosol]

16. D-carnitine outward transport (H+ antiport)
   D-Carnitine [periplasm] + H+ [periplasm] ⇌ D-Carnitine [cytosol] + H+ [cytosol]
   Genes: WP_029942276.1

17. Fatty-acid--CoA ligase (isobutanoate transport via vectoral Co-A coupling)
   ATP [cytosol] + CoA [cytosol] + H+ [periplasm] + Isobutyrate [periplasm] → AMP [cytosol] + H+ [cytosol] + Diphosphate [cytosol] + Isobutyryl-CoA [cytosol]
   Genes: WP_029940834.1

18. Fatty-acid--CoA ligase (butanoate transport via vectoral Co-A coupling)
   ATP [cytosol] + CoA [cytosol] + Butyrate (n-C4:0) [periplasm] + H+ [periplasm] → AMP [cytosol] + Butanoyl-CoA [cytosol] + H+ [cytosol] + Diphosphate [cytosol]
   Genes: WP_029940834.1

19. Fumarate transport via proton symport (2 H) (periplasm)
   Fumarate [periplasm] + 2 H+ [periplasm] → Fumarate [cytosol] + 2 H+ [cytosol]
   Genes: WP_029942244.1

20. Sn-glycerol-3-phosphoglycerol transport via ABC system (periplasm)
   ATP [cytosol] + H2O [cytosol] + Glycerophosphoglycerol [periplasm] → ADP [cytosol] + Glycerophosphoglycerol [cytosol] + H+ [cytosol] + Phosphate [cytosol]

21. D-gluconate transport via proton symport, reversible (periplasm)
   D-Gluconate [periplasm] + H+ [periplasm] ⇌ D-Gluconate [cytosol] + H+ [cytosol]

22. D-glucuronate transport via proton symport, reversible (periplasm)
   D-Glucuronate [periplasm] + H+ [periplasm] ⇌ D-Glucuronate [cytosol] + H+ [cytosol]
   Genes: WP_029941753.1

23. L-glutamate transport via proton symport, reversible (periplasm)
   L-Glutamate [periplasm] + H+ [periplasm] ⇌ L-Glutamate [cytosol] + H+ [cytosol]
   Genes: WP_029942244.1

24. Na+/glutamate symport (periplasm)
   L-Glutamate [periplasm] + Sodium [periplasm] → L-Glutamate [cytosol] + Sodium [cytosol]

25. Glycerol-3-phosphate : phosphate antiporter (periplasm)
   Phosphate [cytosol] + Glycerol 3-phosphate [periplasm] → Glycerol 3-phosphate [cytosol] + Phosphate [periplasm]

26. Glycerol transport via channel (periplasm)
   Glycerol [cytosol] ⇌ Glycerol [periplasm]
   Genes: none (spontaneous)

27. H2O transport via diffusion (periplasm)
   H2O [periplasm] ⇌ H2O [cytosol]
   Genes: WP_037504916.1 (can also be spontaneous)

28. Inosine transport in via proton symport (periplasm)
   H+ [periplasm] + Inosine [periplasm] ⇌ H+ [cytosol] + Inosine [cytosol]

29. Lactose transport via proton aniport (periplasm)
   Lactose [cytosol] + H+ [periplasm] → H+ [cytosol] + Lactose [periplasm]
   Genes: WP_084184223.1

30. Malate transport via proton symport (2 H) (periplasm)
   2 H+ [periplasm] + L-Malate [periplasm] → 2 H+ [cytosol] + L-Malate [cytosol]
   Genes: WP_029942244.1

31. Oxaloacetate transport via proton symport 2 H  periplasm
   2 H+ [periplasm] + Oxaloacetate [periplasm] → 2 H+ [cytosol] + Oxaloacetate [cytosol]
   Genes: WP_029942244.1

32. Orotate transport via proton symport (2 H) (periplasm)
   2 H+ [periplasm] + Orotate [periplasm] → 2 H+ [cytosol] + Orotate [cytosol]
   Genes: WP_029942244.1

33. Phosphatidate transport via ABC system (n-C12:0, periplasm)
   ATP [cytosol] + H2O [cytosol] + 1,2-didodecanoyl-sn-glycerol 3-phosphate [cytosol] → ADP [cytosol] + H+ [cytosol] + Phosphate [cytosol] + 1,2-didodecanoyl-sn-glycerol 3-phosphate [periplasm]
   Genes: WP_029941705.1 or WP_029942229.1

34. Phosphatidate transport via ABC system (n-C14:0, periplasm)
   ATP [cytosol] + H2O [cytosol] + 1,2-ditetradecanoyl-sn-glycerol 3-phosphate [cytosol] → ADP [cytosol] + H+ [cytosol] + Phosphate [cytosol] + 1,2-ditetradecanoyl-sn-glycerol 3-phosphate [periplasm]
   Genes: WP_029941705.1 or WP_029942229.1

35. Phosphatidate transport via ABC system (n-C14:1, periplasm)
   ATP [cytosol] + H2O [cytosol] + 1,2-ditetradec-7-enoyl-sn-glycerol 3-phosphate [cytosol] → ADP [cytosol] + H+ [cytosol] + Phosphate [cytosol] + 1,2-ditetradec-7-enoyl-sn-glycerol 3-phosphate [periplasm]
   Genes: WP_029941705.1 or WP_029942229.1

36. Phosphatidate transport via ABC system (n-C16:0, periplasm)
   ATP [cytosol] + H2O [cytosol] + 1,2-dihexadecanoyl-sn-glycerol 3-phosphate [cytosol] → ADP [cytosol] + H+ [cytosol] + Phosphate [cytosol] + 1,2-dihexadecanoyl-sn-glycerol 3-phosphate [periplasm]
   Genes: WP_029941705.1 or WP_029942229.1

37. Phosphatidate transport via ABC system (n-C16:1, periplasm)
   ATP [cytosol] + H2O [cytosol] + 1,2-dihexadec-9-enoyl-sn-glycerol 3-phosphate [cytosol] → ADP [cytosol] + H+ [cytosol] + Phosphate [cytosol] + 1,2-dihexadec-9-enoyl-sn-glycerol 3-phosphate [periplasm]
   Genes: WP_029941705.1 or WP_029942229.1

38. Phosphatidate transport via ABC system (n-C18:0, periplasm)
   ATP [cytosol] + H2O [cytosol] + 1,2-dioctadecanoyl-sn-glycerol 3-phosphate [cytosol] → ADP [cytosol] + H+ [cytosol] + Phosphate [cytosol] + 1,2-dioctadecanoyl-sn-glycerol 3-phosphate [periplasm]
   Genes: WP_029941705.1 or WP_029942229.1

39. Phosphatidate transport via ABC system (n-C18:1, periplasm)
   ATP [cytosol] + H2O [cytosol] + 1,2-dioctadec-11-enoyl-sn-glycerol 3-phosphate [cytosol] → ADP [cytosol] + H+ [cytosol] + Phosphate [cytosol] + 1,2-dioctadec-11-enoyl-sn-glycerol 3-phosphate [periplasm]
   Genes: WP_029941705.1 or WP_029942229.1

40. Phosphatidylethanolamine transport via ABC system (n-C12:0, periplasm)
   ATP [cytosol] + H2O [cytosol] + Phosphatidylethanolamine (didodecanoyl, n-C12:0) [cytosol] → ADP [cytosol] + H+ [cytosol] + Phosphate [cytosol] + Phosphatidylethanolamine (didodecanoyl, n-C12:0) [periplasm]
   Genes: WP_029941705.1 or WP_029942229.1

41. Phosphatidylethanolamine transport via ABC system (n-C14:0, periplasm)
   ATP [cytosol] + H2O [cytosol] + Phosphatidylethanolamine (ditetradecanoyl, n-C14:0) [cytosol] → ADP [cytosol] + H+ [cytosol] + Phosphate [cytosol] + Phosphatidylethanolamine (ditetradecanoyl, n-C14:0) [periplasm]
   Genes: WP_029941705.1 or WP_029942229.1

42. Phosphatidylethanolamine transport via ABC system (n-C14:1, periplasm)
   ATP [cytosol] + H2O [cytosol] + Phosphatidylethanolamine (ditetradec-7-enoyl, n-C14:1) [cytosol] → ADP [cytosol] + H+ [cytosol] + Phosphate [cytosol] + Phosphatidylethanolamine (ditetradec-7-enoyl, n-C14:1) [periplasm]
   Genes: WP_029941705.1 or WP_029942229.1

43. Phosphatidylethanolamine transport via ABC system (n-C16:0, periplasm)
   ATP [cytosol] + H2O [cytosol] + Phosphatidylethanolamine (dihexadecanoyl, n-C16:0) [cytosol] → ADP [cytosol] + H+ [cytosol] + Phosphate [cytosol] + Phosphatidylethanolamine (dihexadecanoyl, n-C16:0) [periplasm]
   Genes: WP_029941705.1 or WP_029942229.1

44. Phosphatidylethanolamine transport via ABC system (n-C16:1, periplasm)
   ATP [cytosol] + H2O [cytosol] + Phosphatidylethanolamine (dihexadec-9enoyl, n-C16:1) [cytosol] → ADP [cytosol] + H+ [cytosol] + Phosphate [cytosol] + Phosphatidylethanolamine (dihexadec-9enoyl, n-C16:1) [periplasm]
   Genes: WP_029941705.1 or WP_029942229.1

45. Phosphatidylethanolamine transport via ABC system (n-C18:0, periplasm)
   ATP [cytosol] + H2O [cytosol] + Phosphatidylethanolamine (dioctadecanoyl, n-C18:0) [cytosol] → ADP [cytosol] + H+ [cytosol] + Phosphate [cytosol] + Phosphatidylethanolamine (dioctadecanoyl, n-C18:0) [periplasm]
   Genes: WP_029941705.1 or WP_029942229.1

46. Phosphatidylethanolamine transport via ABC system (n-C18:1, periplasm)
   ATP [cytosol] + H2O [cytosol] + Phosphatidylethanolamine (dioctadec-11-enoyl, n-C18:1) [cytosol] → ADP [cytosol] + H+ [cytosol] + Phosphate [cytosol] + Phosphatidylethanolamine (dioctadec-11-enoyl, n-C18:1) [periplasm]
   Genes: WP_029941705.1 or WP_029942229.1

47. Phosphatidylglycerol transport via ABC system (n-C12:0, periplasm)
   ATP [cytosol] + H2O [cytosol] + Phosphatidylglycerol (didodecanoyl, n-C12:0) [cytosol] → ADP [cytosol] + H+ [cytosol] + Phosphate [cytosol] + Phosphatidylglycerol (didodecanoyl, n-C12:0) [periplasm]
   Genes: WP_029941705.1 or WP_029942229.1

48. Phosphatidylglycerol transport via ABC system (n-C14:0, periplasm)
   ATP [cytosol] + H2O [cytosol] + Phosphatidylglycerol (ditetradecanoyl, n-C14:0) [cytosol] → ADP [cytosol] + H+ [cytosol] + Phosphate [cytosol] + Phosphatidylglycerol (ditetradecanoyl, n-C14:0) [periplasm]
   Genes: WP_029941705.1 or WP_029942229.1

49. Phosphatidylglycerol transport via ABC system (n-C14:1, periplasm)
   ATP [cytosol] + H2O [cytosol] + Phosphatidylglycerol (ditetradec-7-enoyl, n-C14:1) [cytosol] → ADP [cytosol] + H+ [cytosol] + Phosphate [cytosol] + Phosphatidylglycerol (ditetradec-7-enoyl, n-C14:1) [periplasm]
   Genes: WP_029941705.1 or WP_029942229.1

50. Phosphatidylglycerol transport via ABC system (n-C16:0, periplasm)
   ATP [cytosol] + H2O [cytosol] + Phosphatidylglycerol (dihexadecanoyl, n-C16:0) [cytosol] → ADP [cytosol] + H+ [cytosol] + Phosphate [cytosol] + Phosphatidylglycerol (dihexadecanoyl, n-C16:0) [periplasm]
   Genes: WP_029941705.1 or WP_029942229.1

51. Phosphatidylglycerol transport via ABC system (n-C16:1, periplasm)
   ATP [cytosol] + H2O [cytosol] + Phosphatidylglycerol (dihexadec-9-enoyl, n-C16:1) [cytosol] → ADP [cytosol] + H+ [cytosol] + Phosphate [cytosol] + Phosphatidylglycerol (dihexadec-9-enoyl, n-C16:1) [periplasm]
   Genes: WP_029941705.1 or WP_029942229.1

52. Phosphatidylglycerol transport via ABC system (n-C18:0, periplasm)
   ATP [cytosol] + H2O [cytosol] + Phosphatidylglycerol (dioctadecanoyl, n-C18:0) [cytosol] → ADP [cytosol] + H+ [cytosol] + Phosphate [cytosol] + Phosphatidylglycerol (dioctadecanoyl, n-C18:0) [periplasm]
   Genes: WP_029941705.1 or WP_029942229.1

53. Phosphatidylglycerol transport via ABC system (n-C18:1, periplasm)
   ATP [cytosol] + H2O [cytosol] + Phosphatidylglycerol (dioctadec-11-enoyl, n-C18:1) [cytosol] → ADP [cytosol] + H+ [cytosol] + Phosphate [cytosol] + Phosphatidylglycerol (dioctadec-11-enoyl, n-C18:1) [periplasm]
   Genes: WP_029941705.1 or WP_029942229.1

54. Phosphatidylglycerophosphate transport via ABC system (n-C12:0, periplasm)
   ATP [cytosol] + H2O [cytosol] + Phosphatidylglycerophosphate (didodecanoyl, n-C12:0) [cytosol] → ADP [cytosol] + H+ [cytosol] + Phosphate [cytosol] + Phosphatidylglycerophosphate (didodecanoyl, n-C12:0) [periplasm]
   Genes: WP_029941705.1 or WP_029942229.1

55. Phosphatidylglycerophosphate transport via ABC system (n-C14:0, periplasm)
   ATP [cytosol] + H2O [cytosol] + Phosphatidylglycerophosphate (ditetradecanoyl, n-C14:0) [cytosol] → ADP [cytosol] + H+ [cytosol] + Phosphate [cytosol] + Phosphatidylglycerophosphate (ditetradecanoyl, n-C14:0) [periplasm]
   Genes: WP_029941705.1 or WP_029942229.1

56. Phosphatidylglycerophosphate transport via ABC system (n-C14:1, periplasm)
   ATP [cytosol] + H2O [cytosol] + Phosphatidylglycerophosphate (ditetradec-7-enoyl, n-C14:1) [cytosol] → ADP [cytosol] + H+ [cytosol] + Phosphate [cytosol] + Phosphatidylglycerophosphate (ditetradec-7-enoyl, n-C14:1) [periplasm]
   Genes: WP_029941705.1 or WP_029942229.1

57. Phosphatidylglycerophosphate transport via ABC system (n-C16:0, periplasm)
   ATP [cytosol] + H2O [cytosol] + Phosphatidylglycerophosphate (dihexadecanoyl, n-C16:0) [cytosol] → ADP [cytosol] + H+ [cytosol] + Phosphate [cytosol] + Phosphatidylglycerophosphate (dihexadecanoyl, n-C16:0) [periplasm]
   Genes: WP_029941705.1 or WP_029942229.1

58. Phosphatidylglycerophosphate transport via ABC system (n-C16:1, periplasm)
   ATP [cytosol] + H2O [cytosol] + Phosphatidylglycerophosphate (dihexadec-9-enoyl, n-C16:1) [cytosol] → ADP [cytosol] + H+ [cytosol] + Phosphate [cytosol] + Phosphatidylglycerophosphate (dihexadec-9-enoyl, n-C16:1) [periplasm]
   Genes: WP_029941705.1 or WP_029942229.1

59. Phosphatidylglycerophosphate transport via ABC system (n-C18:0, periplasm)
   ATP [cytosol] + H2O [cytosol] + Phosphatidylglycerophosphate (dioctadecanoyl, n-C18:0) [cytosol] → ADP [cytosol] + H+ [cytosol] + Phosphate [cytosol] + Phosphatidylglycerophosphate (dioctadecanoyl, n-C18:0) [periplasm]
   Genes: WP_029941705.1 or WP_029942229.1

60. Phosphatidylglycerophosphate transport via ABC system (n-C18:1, periplasm)
   ATP [cytosol] + H2O [cytosol] + Phosphatidylglycerophosphate (dioctadec-11-enoyl, n-C18:1) [cytosol] → ADP [cytosol] + H+ [cytosol] + Phosphate [cytosol] + Phosphatidylglycerophosphate (dioctadec-11-enoyl, n-C18:1) [periplasm]
   Genes: WP_029941705.1 or WP_029942229.1

61. Phosphate transport in via three Na+ symporter (periplasm)
   3 Sodium [periplasm] + Phosphate [periplasm] → 3 Sodium [cytosol] + Phosphate [cytosol]

62. Inorganic diphosphatase (one proton translocation) (periplasm), EC 3.6.1.1
   H2O [cytosol] + Diphosphate [cytosol] → 2 Phosphate [cytosol] + H+ [periplasm]
   Genes: WP_029941530.1

63. L-Prolinylglycine (Pro-Gly) transport via ABC system (periplasm)
   ATP [cytosol] + H2O [cytosol] + L-Prolinylglycine [periplasm] → ADP [cytosol] + H+ [cytosol] + Phosphate [cytosol] + L-Prolinylglycine [cytosol]

64. L-proline reversible transport via proton symport (periplasm)
   H+ [periplasm] + L-Proline [periplasm] ⇌ H+ [cytosol] + L-Proline [cytosol]
   Genes: WP_029942276.1

65. Putrescine transport via ABC system (periplasm), EC 3.6.3.31
   ATP [cytosol] + H2O [cytosol] + Putrescine [periplasm] → ADP [cytosol] + H+ [cytosol] + Phosphate [cytosol] + Putrescine [cytosol]
   Genes: WP_029941717.1

66. D-ribose transport via ABC system (periplasm), EC 3.6.3.17
   ATP [cytosol] + H2O [cytosol] + D-Ribose [periplasm] → ADP [cytosol] + H+ [cytosol] + Phosphate [cytosol] + D-Ribose [cytosol]
   Genes: WP_029940689.1

67. Salmochelin S4 transport via ABC system periplasm
   ATP [cytosol] + H2O [cytosol] + Salmochelin-S4 [cytosol] → ADP [cytosol] + H+ [cytosol] + Phosphate [cytosol] + Salmochelin-S4 [periplasm]
   Genes: WP_084184472.1 or WP_084184606.1

68. Thymidine transport in via proton symport (periplasm)
   H+ [periplasm] + Thymidine [periplasm] ⇌ H+ [cytosol] + Thymidine [cytosol]

69. L-arabinose transport via proton symport (periplasm)
   L-Arabinose [periplasm] + H+ [periplasm] ⇌ L-Arabinose [cytosol] + H+ [cytosol]

70. L-arabinose transport via proton antiport (periplasm)
   L-Arabinose [cytosol] + H+ [periplasm] → H+ [cytosol] + L-Arabinose [periplasm]
   Genes: WP_084184223.1

71. Arsenate reversible transport via symport (periplasm)
   H+ [periplasm] + Arsenate [periplasm] ⇌ Arsenate [cytosol] + H+ [cytosol]
   Genes: WP_029940324.1

72. Arsenate transporter via sodium antiport (periplasm)
   Arsenate [cytosol] + Sodium [periplasm] → Sodium [cytosol] + Arsenate [periplasm]

73. Citrate transport out via proton antiport (periplasm)
   Citrate [cytosol] + H+ [periplasm] → H+ [cytosol] + Citrate [periplasm]

74. CITt kt
   Citrate [periplasm] + H+ [periplasm] → Citrate [cytosol] + H+ [cytosol]
   Genes: WP_029940438.1

75. L-cysteine uptake via ABC system (periplasm), EC 3.6.3.21
   ATP [cytosol] + H2O [cytosol] + L-Cysteine [periplasm] → ADP [cytosol] + L-Cysteine [cytosol] + H+ [cytosol] + Phosphate [cytosol]

76. L-cysteine export via facilitated transport
   L-Cysteine [cytosol] → L-Cysteine [periplasm]
   Genes: WP_029941411.1

77. D-arabinose transport via proton symport (periplasm)
   H+ [periplasm] + D Arabinose [periplasm] → H+ [cytosol] + D Arabinose [cytosol]
   Genes: WP_029940505.1

78. D-arabinose transport via proton antiport (periplasm)
   H+ [periplasm] + D Arabinose [cytosol] → H+ [cytosol] + D Arabinose [periplasm]
   Genes: WP_029940811.1 or WP_084184223.1

79. Melibiose transport in via symport (periplasm)
   H+ [periplasm] + Melibiose [periplasm] → H+ [cytosol] + Melibiose [cytosol]

80. Melibiose transport in via antiport (periplasm)
   Melibiose [cytosol] + H+ [periplasm] → H+ [cytosol] + Melibiose [periplasm]
   Genes: WP_084184223.1

81. Succinate transport via proton symport (2 H) (periplasm)
   2 H+ [periplasm] + Succinate [periplasm] → 2 H+ [cytosol] + Succinate [cytosol]
   Genes: WP_029942244.1

82. Succinate transport out via proton antiport (periplasm)
   Succinate [cytosol] + H+ [periplasm] → H+ [cytosol] + Succinate [periplasm]

Genes: WP_084184223.1, WP_084184630.1, WP_029940324.1, WP_029942244.1, WP_029940438.1, WP_029942276.1, WP_029941411.1, WP_029940505.1, WP_029940811.1, WP_029940834.1, WP_029941753.1, WP_037504916.1, WP_029941705.1, WP_029942229.1, WP_029941530.1, WP_029941717.1, WP_029940689.1, WP_084184472.1, WP_084184606.1